7,8-dihydroneopterin triphosphate biosynthesis in Klebsiella pneumoniae IS43

Class: Cofactor biosynthesis. Proteins placed by automatic annotation (unreviewed entries).

Sub-pathway: 7,8-dihydroneopterin triphosphate from GTP
Step 1 of 1: GTP cyclohydrolase I (EC 3.5.4.16). Genes: folE (W1DH01)
  GTP + H2O = 7,8-dihydroneopterin 3'-triphosphate + formate + H(+) [RHEA:17473]
